# Pentose and glucuronate interconversions - Leptospira kmetyi
KEGG pathway lkm00040
Organism: Leptospira kmetyi (Prokaryotes > Bacteria > Spirochaetota > Leptospira)
Genes are placed on KEGG's reference pathway by orthology. The organism may not use every step.
Class: Metabolism > Carbohydrate metabolism

## Reactions
* UDP-glucose <=> UDP-glucuronate. UDP-glucose + H2O + 2 NAD+ <=> UDP-glucuronate + 2 NADH + 2 H+ (R00286, EC 1.1.1.22). Catalysed by UDPglucose 6-dehydrogenase: EFP84_06265.
* D-Glucose 1-phosphate => UDP-glucose. UTP + D-Glucose 1-phosphate <=> Diphosphate + UDP-glucose (R00289, EC 2.7.7.9). Catalysed by UTP--glucose-1-phosphate uridylyltransferase: EFP84_20620.
* D-Ribulose 5-phosphate <=> D-Xylulose 5-phosphate (R01529, EC 5.1.3.1). Catalysed by ribulose-phosphate 3-epimerase: rpe (EFP84_01950).
